Organism: Zea mays
Source: MapMan bin assignment (PLAZA 5.0)

SNAP25-group component (3):
LOC100383430 LOC100217287 LOC100193037

MapMan bin: Vesicle trafficking > post-Golgi trafficking > target membrane fusion > membrane fusion complexes > Qbc-type SNARE components
Identifier: 22.3.5.1.3
Parent bin: Vesicle trafficking > post-Golgi trafficking > target membrane fusion > membrane fusion complexes
Child terms with annotated genes: Vesicle trafficking > post-Golgi trafficking > target membrane fusion > membrane fusion complexes > Qbc-type SNARE components > SNAP25-group component (3)
